Organism: Candidatus Ecksteinia adelgidicola, genome GCA_020541345.1 (Gammaproteobacteria); 10 of 11 orthologous groups of one pathway present.

- MurA, UDP-N-acetylglucosamine enolpyruvyl transferase (COG0766; EC 2.5.1.7): F7X37_00404 (UDG79422.1, 418 aa)
- MurB, UDP-N-acetylmuramate dehydrogenase (COG0812; 1.3.1.98): F7X37_00217 (UDG79246.1, 348 aa)
- MurC, UDP-N-acetylmuramate-alanine ligase (COG0773; EC 6.3.2.8): F7X37_00298 (UDG79321.1, 482 aa)
- MurD, UDP-N-acetylmuramoylalanine-D-glutamate ligase (COG0771; EC 6.3.2.9): F7X37_00296 (UDG79319.1, 445 aa)
- MurE, UDP-N-acetylmuramyl tripeptide synthase (COG0769; EC 6.3.2.13): F7X37_00293 (UDG79316.1, 495 aa)
- MurF, UDP-N-acetylmuramyl pentapeptide synthase (COG0770; EC 6.3.2.10): F7X37_00294 (UDG79317.1, 451 aa)
- Rfe, UDP-N-acetylmuramyl pentapeptide phosphotransferase/UDP-N-acetylglucosamine-1-phosphate transferase (COG0472; EC 2.7.8.13): F7X37_00295 (UDG79318.1, 360 aa)
- MurG, UDP-N-acetylglucosamine:LPS N-acetylglucosamine transferase (COG0707; EC 2.4.1.227): F7X37_00297 (UDG79320.1, 354 aa)
- MurI, Glutamate racemase (COG0796; EC 5.1.1.3): F7X37_00008 (UDG79076.1, 279 aa)
- DdlA, D-alanine-D-alanine ligase (COG1181; EC 6.3.2.4): F7X37_00299 (UDG79322.1, 305 aa)
Not found in this genome: Alr (COG0787)

Pathway or system: Mureine biosynthesis.
